Phosphatidylethanolamine biosynthesis in Simiduia agarivorans SA1 = DSM 21679

Class: Phospholipid metabolism. Proteins placed by automatic annotation (unreviewed entries).

Sub-pathway: phosphatidylethanolamine from CDP-diacylglycerol
Step 2 of 2: phosphatidylserine decarboxylase (EC 4.1.1.65). Genes: psd (M5M_14820, K4KPP1)
  a 1,2-diacyl-sn-glycero-3-phospho-L-serine + H(+) = a 1,2-diacyl-sn-glycero-3-phosphoethanolamine + CO2 [RHEA:20828]
